AGORA2 Anaerosporobacter mobilis DSM 15930: genome-scale metabolic model of Anaerosporobacter mobilis DSM 15930 (version 2.01)
AGORA2 reconstructs the metabolism of human-associated microbes: drafts from KBase/ModelSEED refined with the DEMETER pipeline (Heinken et al. 2023, PMID 36658342).

The model has 1142 reactions, 1030 metabolites and 810 genes. Metabolites by compartment: cytosol 902, extracellular space 128.

Subsystems (reactions, genes):
- Glycerophospholipid metabolism: 156, 27
- Exchange/demand reaction: 139, 111
- Transport, extracellular: 133, 141
- Fatty acid synthesis: 87, 16
- Nucleotide interconversion: 50, 32
- Cell wall biosynthesis: 39, 35
- Glycolysis/gluconeogenesis: 33, 34
- Vitamin B12 metabolism: 25, 15
- Methionine and cysteine metabolism: 23, 20
- Pyrimidine synthesis: 23, 21
- Starch and sucrose metabolism: 22, 22
- Pyruvate metabolism: 21, 25
- Valine, leucine, and isoleucine metabolism: 20, 14
- Arginine and proline metabolism: 20, 23
- Peptide metabolism: 18, 4
- NAD metabolism: 18, 12
- Aminosugar metabolism: 17, 27
- Pentose phosphate pathway: 17, 20
- Glycine, serine, alanine, and threonine metabolism: 14, 13
- Terpenoid backbone biosynthesis: 14, 10
- Ubiquinone and other terpenoid-quinone biosynthesis: 13, 1
- Pyrimidine catabolism: 13, 10
- Folate metabolism: 12, 12
- Purine synthesis: 11, 11
- Histidine metabolism: 11, 11
- Phenylalanine metabolism: 11, 16
- Vitamin B6 metabolism: 10, 5
- Vitamin B2 metabolism: 10, 10
- Pentose and glucuronate interconversions: 10, 10
- Citric acid cycle: 9, 7
- Purine catabolism: 8, 6
- Thiamine metabolism: 8, 13
- Tryptophan metabolism: 8, 7
- Plant polysaccharide degradation: 8, 10
- Lysine metabolism: 7, 7
- Glutamate metabolism: 7, 11
- CoA synthesis: 7, 5
- Alanine and aspartate metabolism: 7, 12
- Reactions with no subsystem: 6, 8
- Fructose and mannose metabolism: 6, 10
- Galactose metabolism: 6, 14
- Urea cycle: 5, 5
- Heme synthesis: 5, 5
- Glyoxylate and dicarboxylate metabolism: 5, 6
- Propanoate metabolism: 4, 10
- Nucleotide salvage pathway: 4, 4
- Cholesterol metabolism: 4, 5
- Beta-alanine metabolism: 3, 1
- Biotin metabolism: 3, 3
- Sulfur metabolism: 3, 7
- Lipopolysaccharide biosynthesis: 3, 4
- Tyrosine metabolism: 3, 9
- ROS detoxification: 3, 7
- Fatty acid oxidation: 2, 6
- Glutathione metabolism: 2, 4
- Nucleotide sugar metabolism: 2, 2
- tRNA Charging: 2, 2
- Biosynthesis of siderophore group nonribosomal peptides: 2, 2
- Unassigned: 2, 5
- Aminobenzoate degradation: 1, 2
- Benzoate degradation: 1, 2
- Miscellaneous: 1, 1
- Nitrogen metabolism: 1, 3
- Naphthalene degradation: 1, 1
- Aminophosphonate metabolism: 1, 1
- Oxidative phosphorylation: 1, 1
- Others: 1, 1